MapMan bin: Chromatin organisation > DNA methylation > ROS1-mediated DNA demethylation > ROS1-recruitment complex > methylation reader component MBD7
Species: Erigeron canadensis
Database: MapMan bin assignment (PLAZA 5.0)
Identifier: 12.5.3.2.1
Parent bin: Chromatin organisation > DNA methylation > ROS1-mediated DNA demethylation > ROS1-recruitment complex

Genes assigned to this bin (2):
- ECA247G0375
- ECA248G1113
